Organism: Serinicoccus hydrothermalis. Proteins placed by automatic annotation (unreviewed entries).

Sub-pathway: dimethylallyl diphosphate from (2E)-4-hydroxy-3-methylbutenyl diphosphate
Step 1 of 1: 4-hydroxy-3-methylbut-2-enyl diphosphate reductase (EC 1.17.7.4). Genes: ispH (SGUI_2950, A0A1B1NFZ1)
  dimethylallyl diphosphate + 2 oxidized [2Fe-2S]-[ferredoxin] + H2O = (2E)-4-hydroxy-3-methylbut-2-enyl diphosphate + 2 reduced [2Fe-2S]-[ferredoxin] + 2 H(+) [RHEA:24825]
  isopentenyl diphosphate + 2 oxidized [2Fe-2S]-[ferredoxin] + H2O = (2E)-4-hydroxy-3-methylbut-2-enyl diphosphate + 2 reduced [2Fe-2S]-[ferredoxin] + 2 H(+) [RHEA:24488]

Sub-pathway: dimethylallyl diphosphate from isopentenyl diphosphate
Step 1 of 1: isopentenyl-diphosphate Delta-isomerase (EC 5.3.3.2). Genes: idi (SGUI_1799, A0A1B1NCU8)
  isopentenyl diphosphate = dimethylallyl diphosphate [RHEA:23284]

Pathway: dimethylallyl diphosphate biosynthesis (isoprenoid biosynthesis) in Serinicoccus hydrothermalis.
